Organism: Lepidopterella palustris CBS 459.81. Proteins placed by automatic annotation (unreviewed entries).

Other members. Genes: K432DRAFT_387133 (A0A8E2DYD3), K432DRAFT_361644 (A0A8E2E1X8), K432DRAFT_418926 (A0A8E2E422), K432DRAFT_104648 (A0A8E2E5Z7), K432DRAFT_302928 (A0A8E2E636), K432DRAFT_426432 (A0A8E2E942), K432DRAFT_297948 (A0A8E2EAK3), K432DRAFT_381000 (A0A8E2EDD8), K432DRAFT_413643 (A0A8E2EJH9), K432DRAFT_286963 (A0A8E2EK94), K432DRAFT_343060 (A0A8E2EKH1), K432DRAFT_317181 (A0A8E2EL42), K432DRAFT_408992 (A0A8E2JAI8), K432DRAFT_306245 (A0A8E2JC08), K432DRAFT_303281 (A0A8E2JCX8), K432DRAFT_291023 (A0A8E2JI47), K432DRAFT_342963 (A0A8E2JK95), K432DRAFT_285431 (A0A8E2JKR2)

Pathway: glycosylphosphatidylinositol-anchor biosynthesis (glycolipid biosynthesis) in Lepidopterella palustris CBS 459.81.
